Carbohydrate-active enzymes of one genome, by CAZy family (locus or protein name [GenBank protein]).
Glycoside Hydrolases (GH) in 40 proteins; GlycosylTransferases (GT) in 70 proteins; Carbohydrate Esterases (CE) in 4 proteins; Auxiliary Activitys (AA) in 4 proteins; Carbohydrate-Binding Modules (CBM) in 13 proteins

GH2 (1): X996_90 [AIV95439.1]
GH3 (3): X996_2741 [AIV97596.1]; X996_5979 [AIV92166.1]; X996_1737 [AIV94646.1]
GH8 (1): X996_3476 [AIV94123.1]
GH13 (2): X996_2807 (TreY) [AIV95046.1]; X996_2802 (TreS) [AIV95493.1]
GH15 (1): X996_3093 [AIV97579.1]
GH15+CBM20 (1): X996_4987 (CgA) [AIV93125.1]
GH18+CBM5+CBM5 (1): X996_2478 [AIV95423.1]
GH20 (1): X996_177 (ChB) [AIV96605.1]
GH23 (3): X996_448 [AIV96010.1]; X996_3536 [AIV94321.1]; X996_1536 [AIV94967.1]
GH23+CBM50+CBM50 (1): X996_2859 [AIV95487.1]
GH32 (1): X996_3721 [AIV93638.1]
GH36 (1): X996_5441 (fragment) [AIV93284.1]
GH37 (1): X996_3853 [AIV92539.1]
GH39 (2): X996_2679 [AIV94759.1]; X996_5555 [AIV93112.1]
GH68 (1): X996_3722 (LsdA) [AIV92972.1]
GH73 (2): X996_432 (FlgJ) [AIV95564.1]; X996_5972 [AIV93681.1]
GH77 (1): X996_2806 (MalQ) [AIV97664.1]
GH79 (1): X996_2797 [AIV95485.1]
GH87 (1): X996_2984 [AIV97092.1]
GH92 (1): X996_4971 [AIV94228.1]
GH102 (1): X996_1083 [AIV95681.1]
GH103 (1): X996_1650 [AIV96708.1]
GH104 (1): X996_2419 (R) [AIV97935.1]
GH176 (1): X996_3817 [AIV92711.1]
GHnc (4): X996_672 [AIV94612.1]; X996_3952 [AIV92492.1]; X996_838 (RlpA) [AIV94748.1]; X996_2139 [AIV94788.1]
GHnc+GH13 (1): X996_2801 [AIV94940.1]
GT1 (1): X996_4565 [AIV94410.1]
GT2 (18): X996_5341 [AIV92198.1]; X996_5254 [AIV93337.1]; X996_2177 (ArnC) [AIV97901.1]; X996_1483 [AIV95112.1]; X996_3074 [AIV97679.1]; X996_3920 [AIV93843.1]; X996_5325 [AIV93561.1]; X996_3718 [AIV92824.1]; X996_5706 [AIV93546.1]; X996_4679 [AIV93844.1]; X996_5513 [AIV94512.1]; X996_4675 [AIV93207.1]; X996_3481 (BcsA) [AIV94029.1]; X996_1492 [AIV97286.1]; X996_1949 [AIV97888.1]; X996_1485 (fragment) [AIV95018.1]; X996_5249 [AIV94362.1]; X996_1482 [AIV97326.1]
GT2+GT2 (1): X996_1484 [AIV96233.1]
GT4 (17): X996_5710 [AIV92079.1]; X996_97 [AIV97461.1]; X996_94 [AIV97669.1]; X996_5251 [AIV92082.1]; X996_5258 [AIV93932.1]; X996_3076 [AIV96019.1]; X996_3027 [AIV94965.1]; X996_2149 [AIV95144.1]; X996_802 [AIV95619.1]; X996_1491 [AIV95000.1]; X996_3079 [AIV94968.1]; X996_81 [AIV95917.1]; X996_1386 [AIV95114.1]; X996_5709 [AIV92087.1]; X996_1756 [AIV95396.1]; X996_1355 (fragment) [AIV94895.1]; X996_1349 (fragment) [AIV97044.1]
GT4+GT4 (1): X996_5863 [AIV92869.1]
GT9 (7): X996_5247 [AIV92376.1]; X996_3075 [AIV96366.1]; X996_1495 (RfaC) [AIV96412.1]; X996_3078 [AIV96168.1]; X996_5250 [AIV93483.1]; X996_1577 (RfaC) [AIV95121.1]; X996_3412 (RfaF) [AIV96094.1]
GT19 (1): X996_2024 (LpxB) [AIV97321.1]
GT20 (2): X996_1754 (OtsA) [AIV97183.1]; X996_3159 (OtsA) [AIV97652.1]
GT21 (2): X996_1765 [AIV94711.1]; X996_417 [AIV95580.1]
GT28 (1): X996_1109 (MurG) [AIV97379.1]
GT30 (1): X996_1497 [AIV97252.1]
GT41 (1): X996_792 [AIV96415.1]
GT51 (6): X996_1180 (MtgA) [AIV96345.1]; X996_4886 [AIV92642.1]; X996_946 [AIV96746.1]; X996_2072 [AIV96242.1]; X996_5192 [AIV93593.1]; X996_4049 [AIV94570.1]
GT60 (1): X996_5028 [AIV93062.1]
GT83 (1): X996_2180 [AIV97215.1]
GT104 (1): X996_1740 [AIV95609.1]
GT107+GT107 (1): X996_1348 (fragment) [AIV95206.1]
GT112 (1): X996_3568 (TibC) [AIV92618.1]
GT119 (2): X996_1108 (FtsW) [AIV97164.1]; X996_530 (MrdB) [AIV95303.1]
GT121 (1): X996_3077 [AIV97753.1]
GTnc (3): X996_5707 [AIV93626.1]; X996_4677 [AIV93811.1]; X996_1385 [AIV96181.1]
CE4 (1): X996_2058 [AIV94734.1]
CE9 (1): X996_181 (NagA) [AIV96550.1]
CE11 (2): X996_1370 [AIV96361.1]; X996_1116 (LpxC) [AIV96253.1]
AA10 (2): X996_4609 [AIV94319.1]; X996_773 [AIV95763.1]
CBM13+CBM13+AA5 (2): X996_5988 [AIV92285.1]; X996_2781 (fragment) [AIV95688.1]
CBM48+GH13 (3): X996_2803 (GlgB) [AIV95867.1]; X996_2805 (TreZ) [AIV95740.1]; X996_2804 (GlgX) [AIV95494.1]
CBM50 (5): X996_2154 [AIV96786.1]; X996_4183 [AIV93803.1]; X996_2210 [AIV97813.1]; X996_2820 [AIV97904.1]; X996_5796 [AIV93708.1]

The entry described above is Burkholderia pseudomallei A79A.